# Solute transport > carrier-mediated transport > DMT superfamily > NST-TPT group > nucleotide sugar transporter (UUAT)

Organism: Solanum lycopersicum
Source: MapMan bin assignment (PLAZA 5.0)

Genes assigned to this bin (5):
- LOC101248343 (UDP-URONIC ACID TRANSPORTER 1-like)
- LOC101248629 (UDP-URONIC ACID TRANSPORTER 1)
- LOC101250019 (nucleotide-sugar transporter family protein)
- LOC101261802 (UDP-URONIC ACID TRANSPORTER 1-like)
- LOC101256613 (probable sugar phosphate/phosphate translocator At1g12500)

Identifier: 24.2.1.1.11
Parent bin: Solute transport > carrier-mediated transport > DMT superfamily > NST-TPT group
